Cyclic AMP-responsive element-binding protein 1 (CREB1, UniProt O18957)

Organism: Bos taurus

Function
Phosphorylation-dependent transcription factor that stimulates transcription upon binding to the DNA cAMP response element (CRE), a sequence present in many viral and cellular promoters. Transcription activation is enhanced by the TORC coactivators which act independently of Ser-117 phosphorylation. Involved in different cellular processes including the synchronization of circadian rhythmicity and the differentiation of adipose cells.

Reactions it takes part in
Cyclic AMP-responsive element-binding protein 1 => Cyclic AMP-responsive element-binding protein 1 + Phosphate; catalysed by cAMP-dependent protein kinase catalytic subunit beta
Cyclic AMP-responsive element-binding protein 1 + Phosphate => Cyclic AMP-responsive element-binding protein 1; catalysed by Serine/threonine-protein phosphatase PP1-alpha catalytic subunit

Regulation
Mitogen-activated protein kinase 11 activates (+) Cyclic AMP-responsive element-binding protein 1